Organism: Anthoceros agrestis
Source: MapMan bin assignment (PLAZA 5.0)

Genes assigned to this bin (2):
- AagrBONN_evm.TU.Sc2ySwM_228.1245
- AagrBONN_evm.TU.Sc2ySwM_228.1331

MapMan bin: Chromatin organisation > post-translational histone modification > histone acetylation > NuA4 histone acetyltransferase complex > module shared with NuA4/SWR1 complexes > recruitment factor component SWC4
Identifier: 12.3.1.1.5.3
Parent bin: Chromatin organisation > post-translational histone modification > histone acetylation > NuA4 histone acetyltransferase complex > module shared with NuA4/SWR1 complexes
